Carbon fixation pathways in prokaryotes - Candidatus Parvibacillus calidus
KEGG pathway pcau00720
Organism: Candidatus Parvibacillus calidus (Prokaryotes > Bacteria > Bacteroidota > Parvibacillus)
The steps and any description are KEGG's general ones. This genome's genes are matched to them by orthology.
Only part of this genome's gene assignments is listed here.
Class: Metabolism > Energy metabolism

Reactions:
  Acetyl-CoA => Malonyl-CoA. ATP + Acetyl-CoA + HCO3- <=> ADP + Orthophosphate + Malonyl-CoA (R00742, EC 6.4.1.2). Catalysed by acetyl-CoA carboxylase, biotin carboxylase subunit: HWD63_08755; acetyl-CoA carboxylase carboxyl transferase subunit beta: HWD63_03620.
  (S)-Methylmalonyl-CoA => (R)-Methylmalonyl-CoA. (R)-Methylmalonyl-CoA <=> (S)-Methylmalonyl-CoA (R02765, EC 5.1.99.1). Catalysed by methylmalonyl-CoA/ethylmalonyl-CoA epimerase: mce (HWD63_08705).
  (R)-Methylmalonyl-CoA <=> Succinyl-CoA (R00833, EC 5.4.99.2). Catalysed by methylmalonyl-CoA mutase: scpA (HWD63_10535).
  Fumarate <=> (S)-Malate. (S)-Malate <=> Fumarate + H2O (R01082, EC 4.2.1.2). Catalysed by fumarate hydratase, class II: fumC (HWD63_05525).
  Acetoacetyl-CoA => Acetyl-CoA. 2 Acetyl-CoA <=> CoA + Acetoacetyl-CoA (R00238, EC 2.3.1.9). Catalysed by acetyl-CoA C-acetyltransferase: HWD63_07460.
  Oxaloacetate => (S)-Malate. (S)-Malate + NAD+ <=> Oxaloacetate + NADH + H+ (R00342, EC 1.1.1.37). Catalysed by malate dehydrogenase: mdh (HWD63_06475).
  Succinate => Succinyl-CoA. ATP + Succinate + CoA <=> ADP + Orthophosphate + Succinyl-CoA (R00405, EC 6.2.1.5). Catalysed by succinyl-CoA synthetase alpha subunit: sucD (HWD63_07735); succinyl-CoA synthetase beta subunit: sucC (HWD63_06485).
  2-Oxoglutarate => Isocitrate. Isocitrate + NADP+ <=> 2-Oxoglutarate + CO2 + NADPH + H+ (R00267, EC 1.1.1.42). Catalysed by isocitrate dehydrogenase: HWD63_08585.
  Isocitrate => cis-Aconitate. Isocitrate <=> cis-Aconitate + H2O (R01900, EC 4.2.1.3). Catalysed by aconitate hydratase A / 2-methylisocitrate dehydratase: acnA (HWD63_09105).
  cis-Aconitate => Citrate. Citrate <=> cis-Aconitate + H2O (R01325, EC 4.2.1.3). Catalysed by aconitate hydratase A / 2-methylisocitrate dehydratase: acnA.
  5,10-Methylenetetrahydrofolate => 5-Methyltetrahydrofolate. 5-Methyltetrahydrofolate + NAD+ <=> 5,10-Methylenetetrahydrofolate + NADH + H+ (R07168, EC 1.5.1.54). Catalysed by methylenetetrahydrofolate reductase (NADH): metF (HWD63_08555).
  Acetate => Acetyl-CoA. ATP + Acetate + CoA <=> AMP + Diphosphate + Acetyl-CoA (R00235, EC 6.2.1.1). Catalysed by acetyl-CoA synthetase: acs (HWD63_00770).
